Protoporphyrin-IX biosynthesis in Nonomuraea diastatica

Class: Porphyrin-containing compound metabolism. Proteins placed by automatic annotation (unreviewed entries).

Sub-pathway: 5-aminolevulinate from L-glutamyl-tRNA(Glu)
Step 1 of 2: glutamyl-tRNA reductase (EC 1.2.1.70). Genes: hemA (E1294_16100, A0A4R4WTS3)
  (S)-4-amino-5-oxopentanoate + tRNA(Glu) + NADP(+) = L-glutamyl-tRNA(Glu) + NADPH + H(+) [RHEA:12344]
Step 2 of 2: glutamate-1-semialdehyde 2,1-aminomutase (EC 5.4.3.8). Genes: hemL (E1294_16070, A0A4R4WTZ7)
  (S)-4-amino-5-oxopentanoate = 5-aminolevulinate [RHEA:14265]

Sub-pathway: coproporphyrinogen-III from 5-aminolevulinate
Step 1 of 4: porphobilinogen synthase (EC 4.2.1.24). Genes: hemB (E1294_16085, A0A4R4WTX3)
  2 5-aminolevulinate = porphobilinogen + 2 H2O + H(+) [RHEA:24064]
Step 4 of 4: uroporphyrinogen decarboxylase (EC 4.1.1.37). Genes: hemE (E1294_31730, A0A4R4WDJ4)
  uroporphyrinogen III + 4 H(+) = coproporphyrinogen III + 4 CO2 [RHEA:19865]
